Pathway: Protein export - Saccharothrix camelliae
KEGG pathway scah03060
Organism: Saccharothrix camelliae (Prokaryotes > Bacteria > Actinomycetota > Saccharothrix)
Projected from a reference pathway through KEGG orthologs, so not all of it need apply to this organism.
Only part of this genome's gene assignments is listed here.
Class: Genetic Information Processing > Folding, sorting and degradation

## Genes
- AB0F89_36610: ArsA family ATPase [K01551; EC 7.3.2.7, 7.3.-.-]
- secG (AB0F89_18400): preprotein translocase subunit SecG [K03075]
